A KEGG organism pathway
Organism: Novosphingobium ginsenosidimutans (Prokaryotes > Bacteria > Alphaproteobacteria > Novosphingobium)
Genes are placed on KEGG's reference pathway by orthology. The organism may not use every step.

Reaction sequence 1 (genes listed for only part of it)
Step 1: Geranylgeranyl diphosphate => Prephytoene diphosphate. 2 Geranylgeranyl diphosphate <=> Diphosphate + Prephytoene diphosphate (R02065, EC 2.5.1.32). Catalysed by 15-cis-phytoene synthase: FRF71_04745.
Step 2: Prephytoene diphosphate => 15-cis-Phytoene. Prephytoene diphosphate <=> Diphosphate + 15-cis-Phytoene (R04218, EC 2.5.1.32). Catalysed by 15-cis-phytoene synthase: FRF71_04745.
Step 3: 15-cis-Phytoene => 15,9'-dicis-Phytofluene. Reaction R09653. No gene is listed for this step.
Step 4: 15,9'-dicis-Phytofluene => 9,15,9'-tricis-zeta-Carotene. Reaction R09654. No gene is listed for this step.
Step 5: 9,15,9'-tricis-zeta-Carotene => 9,9'-dicis-zeta-Carotene. Reaction R09655. No gene is listed for this step.
Step 6: 9,9'-dicis-zeta-Carotene => 7,9,9'-tricis-Neurosporene. Reaction R09656. No gene is listed for this step.
Step 7: 7,9,9'-tricis-Neurosporene => 7,9,7',9'-tetracis-Lycopene. Reaction R09658. No gene is listed for this step.
Step 8: 7,9,7',9'-tetracis-Lycopene => Lycopene. Reaction R07512. No gene is listed for this step.
Step 9: From the product of step 2: 15-cis-Phytoene => all-trans-Phytofluene. 15-cis-Phytoene + Acceptor <=> all-trans-Phytofluene + Reduced acceptor (R09692, EC 1.3.99.28, 1.3.99.29, 1.3.99.31). Catalysed by phytoene desaturase: FRF71_04735.
Step 10: all-trans-Phytofluene => all-trans-zeta-Carotene. all-trans-Phytofluene + Acceptor <=> all-trans-zeta-Carotene + Reduced acceptor (R04787, EC 1.3.99.28, 1.3.99.29, 1.3.99.31). Catalysed by phytoene desaturase: FRF71_04735.
Step 11: all-trans-zeta-Carotene => all-trans-Neurosporene. all-trans-zeta-Carotene + Reduced acceptor + Oxygen <=> all-trans-Neurosporene + 2 H2O + Acceptor (R04798, EC 1.3.99.26, 1.3.99.28, 1.3.99.31). Catalysed by phytoene desaturase: FRF71_04735.
Step 12: all-trans-Neurosporene => Lycopene. all-trans-Neurosporene + Reduced acceptor + Oxygen <=> Lycopene + Acceptor + 2 H2O (R04800, EC 1.3.99.26, 1.3.99.31). Catalysed by phytoene desaturase: FRF71_04735.

Reaction sequence 2
Step 1: Lycopene => 1-Hydroxy-1,2-dihydrolycopene. Lycopene + H2O <=> 1-Hydroxy-1,2-dihydrolycopene (R07519, EC 4.2.1.131). Catalysed by carotenoid 1,2-hydratase: FRF71_09125.
Step 2: 1-Hydroxy-1,2-dihydrolycopene => 3,4-Dehydrorhodopin. 1-Hydroxy-1,2-dihydrolycopene + Acceptor <=> 3,4-Dehydrorhodopin + Reduced acceptor (R07520, EC 1.3.99.27). Catalysed by 1-hydroxycarotenoid 3,4-desaturase: crtI (FRF71_09130).
Step 3: 3,4-Dehydrorhodopin => Anhydrorhodovibrin. 3,4-Dehydrorhodopin + S-Adenosyl-L-methionine <=> Anhydrorhodovibrin + S-Adenosyl-L-homocysteine (R07521, EC 2.1.1.210). Catalysed by demethylspheroidene O-methyltransferase: FRF71_09135.
Step 4: Anhydrorhodovibrin => Rhodovibrin. Anhydrorhodovibrin + H2O <=> Rhodovibrin (R07522, EC 4.2.1.131). Catalysed by carotenoid 1,2-hydratase: FRF71_09125.
Step 5: Rhodovibrin <=> Hydroxyspirilloxanthin (R07523, EC 1.3.99.27). Catalysed by 1-hydroxycarotenoid 3,4-desaturase: crtI.
Step 6: Hydroxyspirilloxanthin => Spirilloxanthin. Hydroxyspirilloxanthin + S-Adenosyl-L-methionine <=> Spirilloxanthin + S-Adenosyl-L-homocysteine (R07524, EC 2.1.1.210). Catalysed by demethylspheroidene O-methyltransferase: FRF71_09135.

Reaction sequence 3
Step 1: Lycopene <=> gamma-Carotene (R05341, EC 5.5.1.19). Catalysed by lycopene beta-cyclase: crtY (FRF71_04730).
Step 2: gamma-Carotene <=> beta-Carotene (R03824, EC 5.5.1.19). Catalysed by lycopene beta-cyclase: crtY.
Step 3: beta-Carotene => beta-Cryptoxanthin. beta-Carotene + 2 Reduced ferredoxin + H+ + Oxygen <=> beta-Cryptoxanthin + 2 Oxidized ferredoxin + H2O (R07558, EC 1.14.15.24). Catalysed by beta-carotene 3-hydroxylase: FRF71_09840.
Step 4: beta-Cryptoxanthin => Zeaxanthin. beta-Cryptoxanthin + 2 Reduced ferredoxin + H+ + Oxygen <=> Zeaxanthin + 2 Oxidized ferredoxin + H2O (R07559, EC 1.14.15.24). Catalysed by beta-carotene 3-hydroxylase: FRF71_09840.

Reaction sequence 4 (genes listed for only part of it)
Step 1: Lycopene => gamma-Carotene. Reaction R05341 (crtY), as in step 1 of reaction sequence 3.
Step 2: gamma-Carotene => 1'-Hydroxy-gamma-carotene. gamma-Carotene + H2O <=> 1'-Hydroxy-gamma-carotene (R07516, EC 4.2.1.131). Catalysed by carotenoid 1,2-hydratase: FRF71_09125.
Step 3: 1'-Hydroxy-gamma-carotene => 1'-Hydroxy-1',2'-dihydro-beta,psi-caroten-4'-one. Reaction R12752. No gene is listed for this step.
Step 4: 1'-Hydroxy-1',2'-dihydro-beta,psi-caroten-4'-one => Thiothece-474. 1'-Hydroxy-1',2'-dihydro-beta,psi-caroten-4'-one + S-Adenosyl-L-methionine <=> Thiothece-474 + S-Adenosyl-L-homocysteine (R12753, EC 2.1.1.210). Catalysed by demethylspheroidene O-methyltransferase: FRF71_09135.
Step 5: Thiothece-474 => Okenone. Reaction R07849. No gene is listed for this step.

Reaction sequence 5 (genes listed for only part of it)
Step 1: Lycopene => delta-Carotene. Reaction R06963. No gene is listed for this step.
Step 2: delta-Carotene <=> alpha-Carotene (R06962, EC 5.5.1.19). Catalysed by lycopene beta-cyclase: crtY.
Step 3: alpha-Carotene => Zeinoxanthin. alpha-Carotene + 2 Reduced ferredoxin + H+ + Oxygen <=> Zeinoxanthin + 2 Oxidized ferredoxin + H2O (R07530, EC 1.14.15.24). Catalysed by beta-carotene 3-hydroxylase: FRF71_09840.
Step 4: Zeinoxanthin => Lutein. Reaction R07531. No gene is listed for this step.

Further reactions
  Canthaxanthin => Phoenicoxanthin. Canthaxanthin + 2 Reduced ferredoxin + H+ + Oxygen <=> Phoenicoxanthin + 2 Oxidized ferredoxin + H2O (R07568, EC 1.14.15.24). Catalysed by beta-carotene 3-hydroxylase: FRF71_09840.
  Phoenicoxanthin => Astaxanthin. Phoenicoxanthin + 2 Reduced ferredoxin + H+ + Oxygen <=> Astaxanthin + 2 Oxidized ferredoxin + H2O (R07572, EC 1.14.15.24). Catalysed by beta-carotene 3-hydroxylase: FRF71_09840.
  Prephytoene diphosphate => 15-cis-Phytoene. Prephytoene diphosphate <=> all-trans-Phytoene + Diphosphate (R07270, EC 2.5.1.32). Catalysed by 15-cis-phytoene synthase: FRF71_04745.
  all-trans-Neurosporene <=> beta-Zeacarotene (R04801, EC 5.5.1.19). Catalysed by lycopene beta-cyclase: crtY.
  beta-Zeacarotene <=> 7,8-Dihydro-beta-carotene (R07856, EC 5.5.1.19). Catalysed by lycopene beta-cyclase: crtY.
  all-trans-Neurosporene => Chloroxanthin. all-trans-Neurosporene + H2O <=> Chloroxanthin (R07532, EC 4.2.1.131). Catalysed by carotenoid 1,2-hydratase: FRF71_09125.
  Chloroxanthin => 3,4-Dihydrospheroidene. Chloroxanthin + S-Adenosyl-L-methionine <=> 3,4-Dihydrospheroidene + S-Adenosyl-L-homocysteine (R07533, EC 2.1.1.210). Catalysed by demethylspheroidene O-methyltransferase: FRF71_09135.
  Chloroxanthin <=> Demethylspheroidene (R07534, EC 1.3.99.27). Catalysed by 1-hydroxycarotenoid 3,4-desaturase: crtI.
  Demethylspheroidene => Spheroidene. Demethylspheroidene + S-Adenosyl-L-methionine <=> Spheroidene + S-Adenosyl-L-homocysteine (R07535, EC 2.1.1.210). Catalysed by demethylspheroidene O-methyltransferase: FRF71_09135.
  Spheroidene => Hydroxyspheroidene. Spheroidene + H2O <=> Hydroxyspheroidene (R07536, EC 4.2.1.131). Catalysed by carotenoid 1,2-hydratase: FRF71_09125.
  Spheroidenone => Hydroxyspheroidenone. Spheroidenone + H2O <=> Hydroxyspheroidenone (R07539, EC 4.2.1.131). Catalysed by carotenoid 1,2-hydratase: FRF71_09125.
  1-Hydroxy-1,2-dihydrolycopene => 3,4-Dihydroanhydrorhodovibrin. 1-Hydroxy-1,2-dihydrolycopene + S-Adenosyl-L-methionine <=> 3,4-Dihydroanhydrorhodovibrin + S-Adenosyl-L-homocysteine (R07527, EC 2.1.1.210). Catalysed by demethylspheroidene O-methyltransferase: FRF71_09135.
  3,4-Dihydroanhydrorhodovibrin => 3',4'-Dihydrorhodovibrin. 3,4-Dihydroanhydrorhodovibrin + H2O <=> 3',4'-Dihydrorhodovibrin (R07528, EC 4.2.1.131). Catalysed by carotenoid 1,2-hydratase: FRF71_09125.
  3',4'-Dihydrorhodovibrin => 3,4,3',4'-Tetrahydrospirilloxanthin. 3',4'-Dihydrorhodovibrin + S-Adenosyl-L-methionine <=> 3,4,3',4'-Tetrahydrospirilloxanthin + S-Adenosyl-L-homocysteine (R07529, EC 2.1.1.210). Catalysed by demethylspheroidene O-methyltransferase: FRF71_09135.
  Chlorobactene => Hydroxychlorobactene. Chlorobactene + H2O <=> Hydroxychlorobactene (R07543, EC 4.2.1.131). Catalysed by carotenoid 1,2-hydratase: FRF71_09125.
  1'-Hydroxy-gamma-carotene <=> 1'-Hydroxytorulene (R07517, EC 1.14.99.-). Catalysed by 1-hydroxycarotenoid 3,4-desaturase: crtI.
  alpha-Cryptoxanthin => Lutein. alpha-Cryptoxanthin + 2 Reduced ferredoxin + H+ + Oxygen <=> Lutein + 2 Oxidized ferredoxin + H2O (R07851, EC 1.14.15.24). Catalysed by beta-carotene 3-hydroxylase: FRF71_09840.
  Echinenone => 3'-Hydroxyechinenone. Echinenone + 2 Reduced ferredoxin + H+ + Oxygen <=> 3'-Hydroxyechinenone + 2 Oxidized ferredoxin + H2O (R07561, EC 1.14.15.24). Catalysed by beta-carotene 3-hydroxylase: FRF71_09840.
  3'-Hydroxyechinenone => Adonixanthin. 3'-Hydroxyechinenone + 2 Reduced ferredoxin + H+ + Oxygen <=> Adonixanthin + 2 Oxidized ferredoxin + H2O (R07569, EC 1.14.15.24). Catalysed by beta-carotene 3-hydroxylase: FRF71_09840.
  Echinenone => 3-Hydroxyechinenone. Echinenone + 2 Reduced ferredoxin + H+ + Oxygen <=> 3-Hydroxyechinenone + 2 Oxidized ferredoxin + H2O (R07562, EC 1.14.15.24). Catalysed by beta-carotene 3-hydroxylase: FRF71_09840.
  3-Hydroxyechinenone => Adonixanthin. 3-Hydroxyechinenone + 2 Reduced ferredoxin + H+ + Oxygen <=> Adonixanthin + 2 Oxidized ferredoxin + H2O (R07570, EC 1.14.15.24). Catalysed by beta-carotene 3-hydroxylase: FRF71_09840.

The pathway described above: Carotenoid biosynthesis - Novosphingobium ginsenosidimutans
KEGG pathway ngf00906
Class: Metabolism > Metabolism of terpenoids and polyketides

Modules complete in this genome
  Lycopene biosynthesis, geranylgeranyl-PP => lycopene (M00097)
  Spirilloxanthin biosynthesis, bacteria, lycopene => spirilloxanthin (M01039)
  Zeaxanthin biosynthesis, lycopene => beta-carotene => zeaxanthin (M01045)
